AGORA2 Clostridium sp 7 2 43FAA: Vitamin B2 metabolism
Organism: Clostridium sp 7 2 43FAA
4 reactions and 5 genes.

1. GTP diphosphokinase, EC 2.7.6.5
   ATP + GTP => AMP + Guanosine 3-diphosphate 5-triphosphate + H+  (cytosol)
   Genes: 457396.3.peg.1648 or 457396.3.peg.303 or 457396.3.peg.921

2. 5-Nucleotidase (dTMP), EC 3.1.3.35, 3.1.3.5, 3.1.3.89
   H2O + NMN => phosphate + N-Ribosylnicotinamide  (cytosol)
   Genes: 457396.3.peg.2890

3. Riboflavin Kinase, EC 2.7.1.26
   ATP + Riboflavin => ADP + FMN + H+  (cytosol)
   Genes: 457396.3.1669_17_19.peg

4. FMN Adenylyltransferase, EC 2.7.7.2
   ATP + FMN + H+ => FAD + Diphosphate  (cytosol)
   Genes: 457396.3.1669_17_19.peg

Genes: 457396.3.1669_17_19.peg, 457396.3.peg.1648, 457396.3.peg.303, 457396.3.peg.921, 457396.3.peg.2890